A KEGG organism pathway
Organism: Pichia kudriavzevii (Eukaryotes > Fungi > Ascomycetes > Pichiomycetes)
Projected from a reference pathway through KEGG orthologs, so not all of it need apply to this organism.

Reaction sequence 1:
(1) 3-Phospho-D-glycerate => 3-Phosphonooxypyruvate. 3-Phospho-D-glycerate + NAD+ <=> 3-Phosphonooxypyruvate + NADH + H+ (R01513, EC 1.1.1.95). Catalysed by D-3-phosphoglycerate dehydrogenase / 2-oxoglutarate reductase: C5L36_0A09400.
(2) 3-Phosphonooxypyruvate => O-Phospho-L-serine. O-Phospho-L-serine + 2-Oxoglutarate <=> 3-Phosphonooxypyruvate + L-Glutamate (R04173, EC 2.6.1.52). Catalysed by phosphoserine aminotransferase: C5L36_0D02050.
(3) O-Phospho-L-serine => L-Serine. O-Phospho-L-serine + H2O <=> L-Serine + Orthophosphate (R00582, EC 3.1.3.3). Catalysed by phosphoserine phosphatase: C5L36_0B06340.

Reaction sequence 2 (genes listed for only part of it):
(1) Formaldehyde => Glycerone. Reaction R01440. No gene is listed for this step.
(2) Glycerone => Glycerone phosphate. ATP + Glycerone <=> ADP + Glycerone phosphate (R01011, EC 2.7.1.29). Catalysed by triose/dihydroxyacetone kinase / FAD-AMP lyase (cyclizing): C5L36_0A05020.
(3) Glycerone phosphate <=> D-Fructose 1,6-bisphosphate. D-Fructose 1,6-bisphosphate <=> Glycerone phosphate + D-Glyceraldehyde 3-phosphate (R01068, EC 4.1.2.13). Catalysed by fructose-bisphosphate aldolase, class II: C5L36_0C08600.
(4) D-Fructose 1,6-bisphosphate => D-Fructose 6-phosphate. D-Fructose 1,6-bisphosphate + H2O <=> D-Fructose 6-phosphate + Orthophosphate (R00762, EC 3.1.3.11). Catalysed by fructose-1,6-bisphosphatase I: C5L36_0C05620.

Further reactions:
  Glycine => L-Serine. 5,10-Methylenetetrahydrofolate + Glycine + H2O <=> Tetrahydrofolate + L-Serine (R00945, EC 2.1.2.1). Catalysed by glycine hydroxymethyltransferase: C5L36_0C06620, C5L36_0B04660.
  L-Serine => Hydroxypyruvate. L-Serine + Glyoxylate <=> Hydroxypyruvate + Glycine (R00588, EC 2.6.1.45). Catalysed by alanine-glyoxylate transaminase / serine-glyoxylate transaminase / serine-pyruvate transaminase: C5L36_0C06640.
  2-Phospho-D-glycerate <=> Phosphoenolpyruvate. 2-Phospho-D-glycerate <=> Phosphoenolpyruvate + H2O (R00658, EC 4.2.1.11). Catalysed by enolase 1/2/3: C5L36_0C00400.
  Acetate <=> Acetyl-CoA. ATP + Acetate + CoA <=> AMP + Diphosphate + Acetyl-CoA (R00235, EC 6.2.1.1). Catalysed by acetyl-CoA synthetase: C5L36_0C05470, C5L36_0C06790.
  D-Fructose 6-phosphate => D-Fructose 1,6-bisphosphate. ATP + D-Fructose 6-phosphate <=> ADP + D-Fructose 1,6-bisphosphate (R00756, EC 2.7.1.11). Catalysed by 6-phosphofructokinase 1: C5L36_0E01970, C5L36_0A07390.
  L-Serine => 5,10-Methylenetetrahydromethanopterin. L-Serine + 5,6,7,8-Tetrahydromethanopterin <=> 5,10-Methylenetetrahydromethanopterin + Glycine + H2O (R09099, EC 2.1.2.1). Catalysed by glycine hydroxymethyltransferase: C5L36_0C06620, C5L36_0B04660.
  2-Phospho-D-glycerate <=> 3-Phospho-D-glycerate (R01518, EC 5.4.2.11). Catalysed by 2,3-bisphosphoglycerate-dependent phosphoglycerate mutase: C5L36_0C08300, C5L36_0E01750.
  S-(Hydroxymethyl)glutathione => S-Formylglutathione. S-(Hydroxymethyl)glutathione + NAD+ <=> S-Formylglutathione + NADH + H+ (R06983, EC 1.1.1.284). Catalysed by S-(hydroxymethyl)glutathione dehydrogenase / alcohol dehydrogenase: C5L36_0B03400.
  S-Formylglutathione => Formate. S-Formylglutathione + H2O <=> Formate + Glutathione (R00527, EC 3.1.2.12). Catalysed by S-formylglutathione hydrolase: C5L36_0C05650.

The pathway described above: Methane metabolism - Pichia kudriavzevii
KEGG pathway pkz00680
Class: Metabolism > Energy metabolism

Methane is metabolized principally by methanotrophs and methanogens in the global carbon cycle. Methanotrophs consume methane as the only source of carbon, while methanogens produce methane as a metabolic byproduct. Methylotrophs, which are microorganisms that can obtain energy for growth by oxidizing one-carbon compounds, such as methanol and methane, are situated between methanotrophs and methanogens. Methanogens can obtain energy for growth by converting a limited number of substrates to methane under anaerobic conditions. Three types of methanogenic pathways are known: CO2 to methane, methanol to methane, and acetate to methane. Methanogens use 2-mercaptoethanesulfonate (CoM; coenzyme M) as the terminal methyl carrier in methanogenesis and have four enzymes for CoM biosynthesis. Coenzyme B-Coenzyme M heterodisulfide reductase (Hdr), requiring for the final reaction steps of methanogenic pathway, is divided into two types: cytoplasmic HdrABC in most methanogens and membrane-bound HdrED in Methanosarcina species. In methanotrophs and methyltrophs methane is oxidized to form formaldehyde, which is at the diverging point for further oxidation to CO2 for energy source and assimilation for biosynthesis. There are three pathways that convert formaldehyde to C2 or C3 compounds: serine pathway, ribulose monophosphate pathway, and xylulose monophosphate pathway. The first two pathways are found in prokaryotes and the third is found in yeast. As a special case of methylotrophs, various amines can be used as carbon sources in trimethylamine metabolism.

Modules complete in this genome:
  Serine biosynthesis, glycerate-3P => serine (M00020)
